(R)-mevalonate biosynthesis in Salpingoeca rosetta

Class: Metabolic intermediate biosynthesis. Proteins placed by automatic annotation (unreviewed entries).

Sub-pathway: (R)-mevalonate from acetyl-CoA
Step 3 of 3: hydroxymethylglutaryl-CoA reductase (NADPH) (EC 1.1.1.34). Genes: PTSG_07314 (F2UJ23)
  (R)-mevalonate + 2 NADP(+) + CoA = (3S)-3-hydroxy-3-methylglutaryl-CoA + 2 NADPH + 2 H(+) [RHEA:15989]
